Beta-carotene biosynthesis in Microbotryum lychnidis-dioicae p1A1 Lamole

Class: Carotenoid biosynthesis. Proteins placed by automatic annotation (unreviewed entries).

Member: lycopene beta-cyclase (EC 5.5.1.19); 15-cis-phytoene synthase (EC 2.5.1.32). Genes: MVLG_05583 (U5HEP0)
  all-trans-lycopene = gamma-carotene [RHEA:32219]
  gamma-carotene = all-trans-beta-carotene [RHEA:32239]
  2 (2E,6E,10E)-geranylgeranyl diphosphate = 15-cis-phytoene + 2 diphosphate [RHEA:34475]
